# Protein biosynthesis > ribosome biogenesis > large ribosomal subunit (LSU) > LSU proteome > component RPL27a

Organism: Arabidopsis thaliana
Source: MapMan bin assignment (PLAZA 5.0)

Genes assigned to this bin (3):
- AT1G12960 (Ribosomal protein L18e/L15 superfamily protein)
- AT1G70600 (Ribosomal protein L18e/L15 superfamily protein)
- RPL27AB (Ribosomal protein L18e/L15 superfamily protein)

Identifier: 17.1.2.1.28
Parent bin: Protein biosynthesis > ribosome biogenesis > large ribosomal subunit (LSU) > LSU proteome
